Arabinogalactan biosynthesis - Mycobacterium - Streptomyces rochei
KEGG pathway srj00572
Organism: Streptomyces rochei (Prokaryotes > Bacteria > Actinomycetota > Streptomyces)
The steps and any description are KEGG's general ones. This genome's genes are matched to them by orthology.
Class: Metabolism > Glycan biosynthesis and metabolism

Just like lipoarabinomannan (map00571), arabinogalactan (AG) is a major heteropolysaccharide found on the mycobacterium cell wall. AG consists of a linear galactan chain of galactofuranosyl (Galf) residues covalently connected to peptidoglycan (PG), with branches of three similar arabinan chains comprising arabinofuranosyl (Araf) residues. The non-reducing ends of arabinans are often covalently attached to the long fatty acids of mycolic acids. Thus, the covalently linked network of PG and mycolylated AG, termed the mycolyl-arabinogalactan-peptidoglycan (mAGP) complex, forms an exceptionally robust cell wall and provides a permeability barrier to antibiotics.

Reactions
* Decaprenol phosphate + UDP-N-acetyl-D-glucosamine => GlcNAc-pyrophosphoryldecaprenol. UDP-N-acetyl-D-glucosamine + Decaprenol phosphate <=> UMP + GlcNAc-pyrophosphoryldecaprenol (R12075, EC 2.7.8.35). Catalysed by UDP-GlcNAc:undecaprenyl-phosphate/decaprenyl-phosphate GlcNAc-1-phosphate transferase: SRO_2472, SRO_3498.
